# Citrate cycle (TCA cycle) - Deinococcus rubellus
KEGG pathway drb00020
Organism: Deinococcus rubellus (Prokaryotes > Bacteria > Deinococcota > Deinococcus)
Derived from the reference map by orthology, which does not show that the pathway is active here.
Class: Metabolism > Carbohydrate metabolism

Citrate cycle (TCA cycle, Krebs cycle) (module M00009, complete in this genome)
1. Acetyl-CoA + Oxaloacetate <=> Citrate. Citrate + CoA <=> Acetyl-CoA + H2O + Oxaloacetate (R00351, EC 2.3.3.5). Catalysed by 2-methylcitrate synthase: N0D28_04390.
2. Citrate <=> Isocitrate. Citrate <=> cis-Aconitate + H2O (R01325, EC 4.2.1.3). Catalysed by aconitate hydratase A / 2-methylisocitrate dehydratase: acnA (N0D28_11310). Then: Isocitrate <=> cis-Aconitate + H2O (R01900, EC 4.2.1.3). Catalysed by aconitate hydratase A / 2-methylisocitrate dehydratase: acnA. Alternatively: Citrate <=> Isocitrate (R01324, EC 4.2.1.3). Catalysed by aconitate hydratase A / 2-methylisocitrate dehydratase: acnA.
3. Isocitrate => 2-Oxoglutarate. Isocitrate + NADP+ <=> Oxalosuccinate + NADPH + H+ (R01899, EC 1.1.1.42). Catalysed by isocitrate dehydrogenase: icd (N0D28_06780). Then: Oxalosuccinate <=> 2-Oxoglutarate + CO2 (R00268, EC 1.1.1.42). Catalysed by isocitrate dehydrogenase: icd. Alternatively: Isocitrate + NADP+ <=> 2-Oxoglutarate + CO2 + NADPH + H+ (R00267, EC 1.1.1.42). Catalysed by isocitrate dehydrogenase: icd.
4. 2-Oxoglutarate + Enzyme N6-(lipoyl)lysine => [Dihydrolipoyllysine-residue succinyltransferase] S-succinyldihydrolipoyllysine. 2-Oxoglutarate + Thiamin diphosphate <=> 3-Carboxy-1-hydroxypropyl-ThPP + CO2 (R00621, EC 1.2.4.2). Catalysed by 2-oxoglutarate dehydrogenase E1 component: N0D28_04485. Then: 3-Carboxy-1-hydroxypropyl-ThPP + Enzyme N6-(lipoyl)lysine <=> [Dihydrolipoyllysine-residue succinyltransferase] S-succinyldihydrolipoyllysine + Thiamin diphosphate (R03316, EC 1.2.4.2). Catalysed by 2-oxoglutarate dehydrogenase E1 component: N0D28_04485. Alternatively: 2-Oxoglutarate + Enzyme N6-(lipoyl)lysine <=> [Dihydrolipoyllysine-residue succinyltransferase] S-succinyldihydrolipoyllysine + CO2 (R01700, EC 1.2.4.2). Catalysed by 2-oxoglutarate dehydrogenase E1 component: N0D28_04485.
5. [Dihydrolipoyllysine-residue succinyltransferase] S-succinyldihydrolipoyllysine <=> Succinyl-CoA + Enzyme N6-(dihydrolipoyl)lysine. Succinyl-CoA + Enzyme N6-(dihydrolipoyl)lysine <=> CoA + [Dihydrolipoyllysine-residue succinyltransferase] S-succinyldihydrolipoyllysine (R02570, EC 2.3.1.61). Catalysed by 2-oxoglutarate dehydrogenase E2 component (dihydrolipoamide succinyltransferase): odhB (N0D28_04490).
6. Enzyme N6-(dihydrolipoyl)lysine <=> Enzyme N6-(lipoyl)lysine. Enzyme N6-(dihydrolipoyl)lysine + NAD+ <=> Enzyme N6-(lipoyl)lysine + NADH + H+ (R07618, EC 1.8.1.4). Catalysed by dihydrolipoyl dehydrogenase: lpdA (N0D28_00310), lpdA (N0D28_04905).
7. Succinyl-CoA <=> Succinate. ATP + Succinate + CoA <=> ADP + Orthophosphate + Succinyl-CoA (R00405, EC 6.2.1.5). Catalysed by succinyl-CoA synthetase alpha subunit: sucD (N0D28_11670); succinyl-CoA synthetase beta subunit: sucC (N0D28_11665).
8. Succinate <=> Fumarate. Quinone + Succinate <=> Hydroquinone + Fumarate (R02164, EC 1.3.5.1). Catalysed by succinate dehydrogenase flavoprotein subunit: sdhA (N0D28_14485); succinate dehydrogenase iron-sulfur subunit: N0D28_14480; succinate dehydrogenase cytochrome b subunit: sdhC (N0D28_14495); succinate dehydrogenase membrane anchor subunit: N0D28_14490.
9. Fumarate <=> (S)-Malate. (S)-Malate <=> Fumarate + H2O (R01082, EC 4.2.1.2). Catalysed by fumarate hydratase, class II: fumC (N0D28_06640).
10. (S)-Malate <=> Oxaloacetate. (S)-Malate + NAD+ <=> Oxaloacetate + NADH + H+ (R00342, EC 1.1.1.37). Catalysed by malate dehydrogenase: N0D28_14115.

Pyruvate oxidation, pyruvate => acetyl-CoA (module M00307, complete in this genome)
1. Pyruvate + Thiamin diphosphate => 2-(alpha-Hydroxyethyl)thiamine diphosphate. Pyruvate + Thiamin diphosphate <=> 2-(alpha-Hydroxyethyl)thiamine diphosphate + CO2 (R00014, EC 1.2.4.1). Catalysed by pyruvate dehydrogenase E1 component: aceE (N0D28_13700).
2. 2-(alpha-Hydroxyethyl)thiamine diphosphate + Enzyme N6-(lipoyl)lysine <=> [Dihydrolipoyllysine-residue acetyltransferase] S-acetyldihydrolipoyllysine + Thiamin diphosphate (R03270, EC 1.2.4.1). Catalysed by pyruvate dehydrogenase E1 component: aceE.
3. [Dihydrolipoyllysine-residue acetyltransferase] S-acetyldihydrolipoyllysine <=> Acetyl-CoA + Enzyme N6-(dihydrolipoyl)lysine. Acetyl-CoA + Enzyme N6-(dihydrolipoyl)lysine <=> CoA + [Dihydrolipoyllysine-residue acetyltransferase] S-acetyldihydrolipoyllysine (R02569, EC 2.3.1.12). Catalysed by pyruvate dehydrogenase E2 component (dihydrolipoyllysine-residue acetyltransferase): aceF (N0D28_13705).
- Alternative to steps 1-3: Pyruvate => Acetyl-CoA. Pyruvate + CoA + NAD+ <=> Acetyl-CoA + CO2 + NADH + H+ (R00209, EC 1.2.1.104). Catalysed by pyruvate dehydrogenase E1 component: aceE; dihydrolipoyl dehydrogenase: lpdA; pyruvate dehydrogenase E2 component (dihydrolipoyllysine-residue acetyltransferase): aceF.
4. Enzyme N6-(dihydrolipoyl)lysine <=> Enzyme N6-(lipoyl)lysine. Reaction R07618 (lpdA), as in step 6 of module M00009.

Further reactions
- Oxaloacetate => Phosphoenolpyruvate. ATP + Oxaloacetate <=> ADP + Phosphoenolpyruvate + CO2 (R00341, EC 4.1.1.49). Catalysed by phosphoenolpyruvate carboxykinase (ATP): pckA (N0D28_14345).

Modules complete in this genome
- Citrate cycle, first carbon oxidation, oxaloacetate => 2-oxoglutarate (M00010)
- Citrate cycle, second carbon oxidation, 2-oxoglutarate => oxaloacetate (M00011)
- Gluconeogenesis, oxaloacetate => fructose-6P (M00003)
- Citrate cycle (TCA cycle, Krebs cycle) (M00009)
- Pyruvate oxidation, pyruvate => acetyl-CoA (M00307)
